# Protein homeostasis > autophagy > initiation complex > accessory component ATG101

Organism: Brassica rapa
Source: MapMan bin assignment (PLAZA 5.0)

Genes assigned to this bin (2):
- BraA07t29424Z
- BraA09t36613Z

Identifier: 19.3.1.4
Parent bin: Protein homeostasis > autophagy > initiation complex
